mevalonate pathway II (archaea) in Ectocarpus fasciculatus
Subsystem of 16bestgem Ectocarpus fasciculatus MALE, a genome-scale metabolic model of Ectocarpus fasciculatus. It holds 6 reactions and 23 genes.

- 2 NADP+ + CoA + (R)-mevalonate ⇌ 2 H+ + 2 NADPH + (S)-3-hydroxy-3-methylglutaryl-CoA in the cytosol. (R)-Mevalonate:NADP+ oxidoreductase (CoA acylating), encoded by (E_fasciculatus_M_contig51_14281_1) or (E_fasciculatus_M_contig523_14443_1) or (E_fasciculatus_M_contig51_14283_1 and E_fasciculatus_M_contig51_14284_1) or (E_fasciculatus_M_contig51_14281_1 and E_fasciculatus_M_contig523_14443_1) or (E_fasciculatus_M_contig113_1652_1).
- acetoacetyl-CoA + H2O + acetyl-CoA ⇌ H+ + CoA + (S)-3-hydroxy-3-methylglutaryl-CoA in the cytosol. (S)-3-Hydroxy-3-methylglutaryl-CoA acetoacetyl-CoA-lyase, encoded by (E_fasciculatus_M_contig14_3253_1) or (E_fasciculatus_M_contig58_15014_1) or (E_fasciculatus_M_contig194_6078_1) or (E_fasciculatus_M_contig14_3254_1) or (E_fasciculatus_M_contig14_3254_1 and E_fasciculatus_M_contig14_3253_1) or (E_fasciculatus_M_contig194_6078_1 and E_fasciculatus_M_contig58_15014_1) or (E_fasciculatus_M_contig64_15922_1 and E_fasciculatus_M_contig64_15923_1).
- 2 acetyl-CoA ⇌ acetoacetyl-CoA + CoA in the cytosol. Acetyl-CoA:acetyl-CoA C-acetyltransferase, encoded by (E_fasciculatus_M_contig8_17513_1) or (E_fasciculatus_M_contig2_6427_1) or (E_fasciculatus_M_contig123_2286_1) or (E_fasciculatus_M_contig171_5097_1) or (E_fasciculatus_M_contig253_8487_1) or (E_fasciculatus_M_contig237_7919_1) or (E_fasciculatus_M_contig413_12780_1).
- (R)-mevalonate + ATP ⇌ H+ + (R)-5-phosphomevalonate + ADP in the cytosol. ATP:(R)-mevalonate 5-phosphotransferase, encoded by E_fasciculatus_M_contig8_17550_1.
- 3-methylbut-3-en-1-yl phosphate + ATP ⇌ 3-methylbut-3-en-1-yl diphosphate + ADP in the cytosol. ATP:isopentenyl phosphate phosphotransferase, encoded by E_fasciculatus_M_contig211_7105_1.
- 3-methylbut-3-en-1-yl diphosphate ⇌ prenyl diphosphate in the cytosol. Isopentenyl-diphosphate delta3-delta2-isomerase, encoded by (E_fasciculatus_M_contig8_17640_1) or (E_fasciculatus_M_contig141_3475_1) or (E_fasciculatus_M_contig17_5031_1).